Organism: Exophiala dermatitidis NIH/UT8656. Proteins placed by automatic annotation (unreviewed entries).

Sub-pathway: (S)-malate from isocitrate
Step 2 of 2: malate synthase (EC 2.3.3.9). Genes: HMPREF1120_05378 (H6C0Z9)
  glyoxylate + acetyl-CoA + H2O = (S)-malate + CoA + H(+) [RHEA:18181]

Pathway: glyoxylate cycle (carbohydrate metabolism) in Exophiala dermatitidis NIH/UT8656.
